Nucleotide Metabolism in Roseicitreum antarcticum CGMCC 1 8894
Subsystem of EMBL GEMs Roseicitreum antarcticum CGMCC 1 8894, a genome-scale metabolic model of Roseicitreum antarcticum CGMCC 1 8894. It holds 3 reactions and 3 genes.
The model file names no subsystems; reactions are grouped by the subsystem or pathway that their identifiers have in BiGG, VMH, KEGG or MetaCyc, so a group may be only a fragment of its pathway.

1. Adenylate kinase (Inorganic triphosphate) (ADK2), EC 2.7.4.3
   AMP + Inorganic triphosphate <=> ADP + Diphosphate  (cytosol)
   Genes: WP_092890913.1

2. CTP synthase  NH3 (CTPS1), EC 6.3.4.2
   ATP + Ammonium + UTP => ADP + CTP + 2 H+ + Phosphate  (cytosol)
   Genes: WP_092885116.1

3. 5-Methylcytosine aminohydrolase (MCSNAH), EC 3.5.4.1
   H+ + H2O + 5-Methylcytosine <=> Ammonium + Thymine  (cytosol)
   Genes: WP_092885879.1